(R)-pantothenate biosynthesis in Hymenobacter chitinivorans DSM 11115

Class: Cofactor biosynthesis. Proteins placed by automatic annotation (unreviewed entries).

Sub-pathway: (R)-pantoate from 3-methyl-2-oxobutanoate
Step 1 of 2: 3-methyl-2-oxobutanoate hydroxymethyltransferase (EC 2.1.2.11). Genes: panB (CLV45_3391, A0A2M9BAS3)
  (6R)-5,10-methylene-5,6,7,8-tetrahydrofolate + 3-methyl-2-oxobutanoate + H2O = 2-dehydropantoate + (6S)-5,6,7,8-tetrahydrofolate [RHEA:11824]
Step 2 of 2: 2-dehydropantoate 2-reductase (EC 1.1.1.169). Genes: CLV45_0907 (A0A2M9BNG7)
  (R)-pantoate + NADP(+) = 2-dehydropantoate + NADPH + H(+) [RHEA:16233]

Sub-pathway: beta-alanine from L-aspartate
Step 1 of 1: aspartate 1-decarboxylase (EC 4.1.1.11). Genes: panD (CLV45_4085, A0A2M9ARX3)
  L-aspartate + H(+) = beta-alanine + CO2 [RHEA:19497]

Sub-pathway: (R)-pantothenate from (R)-pantoate and beta-alanine
Step 1 of 1: pantoate--beta-alanine ligase (AMP-forming) (EC 6.3.2.1). Genes: panC (CLV45_4084, A0A2M9ARQ5)
  (R)-pantoate + beta-alanine + ATP = (R)-pantothenate + AMP + diphosphate + H(+) [RHEA:10912]
